One subsystem of EMBL GEMs Massilia putida 6NM 7T, a genome-scale metabolic model of Massilia putida 6NM 7T: 35 reactions and 12 genes.
The model file names no subsystems; reactions are grouped by the subsystem or pathway that their identifiers have in BiGG, VMH, KEGG or MetaCyc, so a group may be only a fragment of its pathway.

1. 1,4-alpha-D-glucan transport via diffusion (extracellular to periplasm) irreversible, EC 2.4.1.161
   1,4-alpha-D-glucan [extracellular space] -> 1,4-alpha-D-glucan [periplasm]
   Genes: WP_083685284.1

2. 3,4DHBZt2
   3,4-Dihydroxybenzoate [extracellular space] <-> 3,4-Dihydroxybenzoate [periplasm]
   Genes: WP_075793384.1

3. DHCINM transport via diffusion  extracellular to periplasm
   3,4-Dihydroxy-trans-cinnamate [extracellular space] <-> 3,4-Dihydroxy-trans-cinnamate [periplasm]

4. 3-methylbutanoic acid transport via diffusion (extracellular to periplasm)
   3-Methylbutanoic acid [extracellular space] <-> 3-Methylbutanoic acid [periplasm]
   Genes: WP_075795403.1 or WP_075796659.1

5. 3OXOADPt LPAREN ex RPAREN
   3-Oxoadipate [extracellular space] <-> 3-Oxoadipate [periplasm]

6. 4-Hydroxybenzoate transport (extracellular)
   4-Hydroxybenzoate [extracellular space] <-> 4-Hydroxybenzoate [periplasm]
   Genes: WP_075795403.1 or WP_075796659.1

7. Arsenate transporter (extracellular to periplasm)
   Arsenate [extracellular space] <-> Arsenate [periplasm]
   Genes: WP_075795403.1 or WP_075796659.1

8. Benzoate transport via diffusion (extracellular to periplasm)
   Benzoate [extracellular space] <-> Benzoate [periplasm]
   Genes: WP_075795403.1 or WP_075796659.1

9. Conyferyl alcohol transport via diffusion  extracellular to periplasm
   Coniferol [extracellular space] <-> Coniferol [periplasm]

10. Cromate transport via diffusion (extracellular to periplasm)
   Chromate [extracellular space] <-> Chromate [periplasm]
   Genes: WP_075795403.1 or WP_075796659.1

11. Deoxycytidine transport via diffusion (extracellular to periplasm)
   Deoxycytidine [extracellular space] <-> Deoxycytidine [periplasm]

12. Fatty acid (dodecanoate) transport via facilitated irreversible diffusion (extracellular to periplasm)
   Dodecanoate (n-C12:0) [extracellular space] -> Dodecanoate (n-C12:0) [periplasm]
   Genes: WP_075792571.1

13. Guanine transport via diffusion (extracellular to periplasm)
   Guanine [extracellular space] <-> Guanine [periplasm]
   Genes: WP_075795403.1 or WP_075796659.1

14. Hexadecanoate transport via facilitated irreversible diffusion (extracellular to periplasm)
   Hexadecanoate (n-C16:0) [extracellular space] -> Hexadecanoate (n-C16:0) [periplasm]
   Genes: WP_075792571.1

15. Hexadecenoate transport via facilitated irreversible diffusion (extracellular to periplasm)
   Hexadecenoate (n-C16:1) [extracellular space] -> Hexadecenoate (n-C16:1) [periplasm]
   Genes: WP_075792571.1

16. 4-hydroxyphenylacetate transport via diffusion (extracellular to periplasm)
   4-Hydroxyphenylacetate [extracellular space] <-> 4-Hydroxyphenylacetate [periplasm]
   Genes: WP_075791549.1 or WP_075795878.1

17. Isobutyrate transport via diffusion (extracellular to periplasm)
   Isobutyrate [extracellular space] <-> Isobutyrate [periplasm]
   Genes: WP_075795403.1 or WP_075796659.1

18. Inosine transport via diffusion (extracellular to periplasm)
   Inosine [extracellular space] <-> Inosine [periplasm]

19. KDO(2)-lipid IV A transport via vector (periplasm to extracellular)
   KDO(2)-lipid IV(A) [periplasm] -> KDO(2)-lipid IV(A) [extracellular space]

20. L-cysteate transport via ABC system  (extracellular to periplasm)
   L-Cysteate [extracellular space] <-> L-Cysteate [periplasm]
   Genes: WP_075795403.1 or WP_075796659.1

21. Maltohexaose transport via diffusion (extracellular to periplasm) irreversible
   Maltohexaose [extracellular space] -> Maltohexaose [periplasm]
   Genes: WP_083685284.1

22. MaltoseMaltotriose transport via diffusion (extracellular to periplasm) irreversible
   Maltose [extracellular space] -> Maltose [periplasm]
   Genes: WP_083685284.1

23. Octadecanoate transport via facilitated irreversible diffusion (extracellular to periplasm)
   Octadecanoate (n-C18:0) [extracellular space] -> Octadecanoate (n-C18:0) [periplasm]
   Genes: WP_075792571.1

24. Octadecenoate (n-C18:1) transport via facilitated irreversible diffusion (extracellular to periplasm)
   Octadecenoate (n-C18:1) [extracellular space] -> Octadecenoate (n-C18:1) [periplasm]
   Genes: WP_075792571.1

25. Oxalate:Formate antiporter (extracellular to periplasm)
   Oxalate [extracellular space] <-> Oxalate [periplasm]
   Genes: WP_075795403.1 or WP_075796659.1

26. Salmochelin S4 Fe III transport via ton system extracellular
   H+ [periplasm] + Salmochelin-S4-Fe-III [extracellular space] -> H+ [cytosol] + Salmochelin-S4-Fe-III [periplasm]

27. T4HCINNM transport via diffusion  extracellular to periplasm
   Trans 4 Hydroxycinnamate [extracellular space] <-> Trans 4 Hydroxycinnamate [periplasm]

28. Toluene  outer membrane porin transport
   Toluene [extracellular space] <-> Toluene [periplasm]
   Genes: WP_075795403.1 or WP_075796659.1

29. Tetradecanoate transport via facilitated irreversible diffusion (extracellular to periplasm)
   Tetradecanoate (n-C14:0) [extracellular space] -> Tetradecanoate (n-C14:0) [periplasm]
   Genes: WP_075792571.1

30. Tetradecenoate transport via facilitated irreversible diffusion (extracellular to periplasm)
   Tetradecenoate (n-C14:1) [extracellular space] -> Tetradecenoate (n-C14:1) [periplasm]
   Genes: WP_075792571.1

31. Uridine transport via diffusion (extracellular to periplasm)
   Uridine [extracellular space] <-> Uridine [periplasm]

32. Novobiocin transport via diffusion (extracellular to periplasm)
   Novobiocin [extracellular space] <-> Novobiocin [periplasm]
   Genes: none (spontaneous)

33. Novobiocin transport via TolC system
   H+ [periplasm] + Novobiocin [periplasm] -> H+ [cytosol] + Novobiocin [extracellular space]
   Genes: (WP_075792397.1 and WP_075792854.1 and WP_075793499.1) or (WP_075792854.1 and WP_075792855.1 and WP_075793174.1) or (WP_075792854.1 and WP_075792855.1 and WP_075793499.1)

34. Rifampin transport via diffusion (extracellular to periplasm)
   Rifampin [extracellular space] <-> Rifampin [periplasm]
   Genes: none (spontaneous)

35. Rifampin transport via TolC system
   H+ [periplasm] + Rifampin [periplasm] -> H+ [cytosol] + Rifampin [extracellular space]
   Genes: (WP_075792397.1 and WP_075792854.1 and WP_075793499.1) or (WP_075792854.1 and WP_075792855.1 and WP_075793174.1) or (WP_075792854.1 and WP_075792855.1 and WP_075793499.1)

Subsystem: Transport, Outer Membrane